A KEGG organism pathway
Organism: Paracoccus mutanolyticus (Prokaryotes > Bacteria > Alphaproteobacteria > Paracoccus)
The steps and any description are KEGG's general ones. This genome's genes are matched to them by orthology.
Only part of this genome's gene assignments is listed here.

Reaction sequence 1
(1) Tetrahydrofolate <=> 5,10-Methylenetetrahydrofolate. 5,10-Methylenetetrahydrofolate + Glycine + H2O <=> Tetrahydrofolate + L-Serine (R00945, EC 2.1.2.1). Catalysed by glycine hydroxymethyltransferase: glyA (DPM13_14435).
(2) 5,10-Methylenetetrahydrofolate <=> 5,10-Methenyltetrahydrofolate. 5,10-Methylenetetrahydrofolate + NADP+ <=> 5,10-Methenyltetrahydrofolate + NADPH (R01220, EC 1.5.1.5). Catalysed by methylenetetrahydrofolate dehydrogenase (NADP+) / methenyltetrahydrofolate cyclohydrolase: DPM13_09910.
(3) 5,10-Methenyltetrahydrofolate <=> 10-Formyltetrahydrofolate. 5,10-Methenyltetrahydrofolate + H2O <=> 10-Formyltetrahydrofolate + H+ (R01655, EC 3.5.4.9). Catalysed by methylenetetrahydrofolate dehydrogenase (NADP+) / methenyltetrahydrofolate cyclohydrolase: DPM13_09910.
(4) 10-Formyltetrahydrofolate <=> Tetrahydrofolate. Tetrahydrofolate + Formate + ATP <=> ADP + Orthophosphate + 10-Formyltetrahydrofolate (R00943, EC 6.3.4.3). Catalysed by formate--tetrahydrofolate ligase: DPM13_19270.

Further reactions
  Choline => Betaine aldehyde. Choline + Acceptor <=> Betaine aldehyde + Reduced acceptor (R01025, EC 1.1.99.1). Catalysed by choline dehydrogenase: betA (DPM13_04405).
  S-Adenosyl-L-homocysteine => L-Homocysteine. S-Adenosyl-L-homocysteine + H2O <=> Adenosine + L-Homocysteine (R00192, EC 3.13.2.1). Catalysed by adenosylhomocysteinase: DPM13_08560.
  Tetrahydrofolate <=> 5,10-Methylenetetrahydrofolate. [Protein]-S8-aminomethyldihydrolipoyllysine + Tetrahydrofolate <=> Dihydrolipoylprotein + 5,10-Methylenetetrahydrofolate + Ammonia (R04125, EC 2.1.2.10). Catalysed by glycine cleavage system T protein (aminomethyltransferase): DPM13_06960.
  5,10-Methylenetetrahydrofolate <=> Dihydrofolate. dUMP + 5,10-Methylenetetrahydrofolate <=> Dihydrofolate + dTMP (R02101, EC 2.1.1.45). Catalysed by thymidylate synthase: DPM13_14500.
  Dihydrofolate <=> Tetrahydrofolate. Tetrahydrofolate + NAD+ <=> Dihydrofolate + NADH + H+ (R00936, EC 1.5.1.3). Catalysed by dihydrofolate reductase: DPM13_14495.
  Dihydrofolate <=> Tetrahydrofolate. Tetrahydrofolate + NADP+ <=> Dihydrofolate + NADPH + H+ (R00939, EC 1.5.1.3). Catalysed by dihydrofolate reductase: DPM13_14495.
  5,10-Methylenetetrahydrofolate => 5-Methyltetrahydrofolate. 5-Methyltetrahydrofolate + NAD+ <=> 5,10-Methylenetetrahydrofolate + NADH + H+ (R07168, EC 1.5.1.54). Catalysed by methylenetetrahydrofolate reductase (NADH): metF (DPM13_10335).
  5,10-Methenyltetrahydrofolate => Folinic acid. Folinic acid <=> 5,10-Methenyltetrahydrofolate + H2O (R02300, EC 2.1.2.10). Catalysed by glycine cleavage system T protein (aminomethyltransferase): DPM13_06960.
  Folinic acid => 5,10-Methenyltetrahydrofolate. ATP + Folinic acid + H+ <=> ADP + Orthophosphate + 5,10-Methenyltetrahydrofolate (R02301, EC 6.3.3.2). Catalysed by 5-formyltetrahydrofolate cyclo-ligase: DPM13_16145.
  5,10-Methenyltetrahydrofolate => Tetrahydrofolate. 5'-Phosphoribosylglycinamide + 5,10-Methenyltetrahydrofolate + H2O <=> 5'-Phosphoribosyl-N-formylglycinamide + Tetrahydrofolate (R04326, EC 2.1.2.2). Catalysed by phosphoribosylglycinamide formyltransferase 1: DPM13_17955.
  10-Formyltetrahydrofolate => Tetrahydrofolate. 10-Formyltetrahydrofolate + H2O <=> Formate + Tetrahydrofolate (R00944, EC 3.5.1.10). Catalysed by formyltetrahydrofolate deformylase: purU (DPM13_09915).
  10-Formyltetrahydrofolate <=> Tetrahydrofolate. 10-Formyltetrahydrofolate + 5'-Phosphoribosylglycinamide <=> Tetrahydrofolate + 5'-Phosphoribosyl-N-formylglycinamide (R04325, EC 2.1.2.2). Catalysed by phosphoribosylglycinamide formyltransferase 1: DPM13_17955.
  10-Formyltetrahydrofolate <=> Tetrahydrofolate. 10-Formyltetrahydrofolate + 1-(5'-Phosphoribosyl)-5-amino-4-imidazolecarboxamide <=> Tetrahydrofolate + 1-(5'-Phosphoribosyl)-5-formamido-4-imidazolecarboxamide (R04560, EC 2.1.2.3). Catalysed by phosphoribosylaminoimidazolecarboxamide formyltransferase / IMP cyclohydrolase: purH (DPM13_06515).
  Folate => Tetrahydrofolate. Tetrahydrofolate + 2 NAD+ <=> Folate + 2 NADH + 2 H+ (R00937, EC 1.5.1.3). Catalysed by dihydrofolate reductase: DPM13_14495.
  Folate => Tetrahydrofolate. Tetrahydrofolate + 2 NADP+ <=> Folate + 2 NADPH + 2 H+ (R00940, EC 1.5.1.3). Catalysed by dihydrofolate reductase: DPM13_14495.
  Folate <=> Dihydrofolate. Dihydrofolate + NAD+ <=> Folate + NADH + H+ (R02235, EC 1.5.1.3). Catalysed by dihydrofolate reductase: DPM13_14495.
  Folate <=> Dihydrofolate. Dihydrofolate + NADP+ <=> Folate + NADPH + H+ (R02236, EC 1.5.1.3). Catalysed by dihydrofolate reductase: DPM13_14495.

Other genes on the map
  gcvP (DPM13_06950): glycine dehydrogenase (aminomethyl-transferring) [K00281; EC 1.4.4.2]
  lpdA (DPM13_11725): dihydrolipoyl dehydrogenase [K00382; EC 1.8.1.4]
  gcvH (DPM13_06955): glycine cleavage system H protein [K02437]

This pathway is One carbon pool by folate - Paracoccus mutanolyticus.
KEGG pathway pmut00670
Class: Metabolism > Metabolism of cofactors and vitamins

Modules complete in this genome
  C1-unit interconversion, prokaryotes (M00140)
  Glycine cleavage system (M00621)
